Gut microbiome atlas model msp_0156, a genome-scale metabolic model of unclassified Parabacteroides (metagenomic species pangenome msp_0156): subsystems with one or two reactions
The model file names no subsystems; reactions are grouped by the subsystem or pathway that their identifiers have in BiGG, VMH, KEGG or MetaCyc, so a group may be only a fragment of its pathway.

(aminomethyl)phosphonate degradation
- H2O + PPi → 2 Phosphate + 2 H+ in the cytosol. Pyrophosphate phosphohydrolase (EC 3.6.1.1), no gene assigned.

nylon-6 oligomer degradation
- H2O + N-(6-Aminohexanoyl)-6-aminohexanoate ⇌ 2 Epsilcapramine in the cytosol. N-(6-Aminohexanoyl)-6-aminohexanoate amidohydrolase (EC 3.5.1.46), no gene assigned.

pyruvate fermentation to acetate and lactate I
- NAD + CoA + Pyruvate → NADH + CO2 + Acetyl-CoA in the cytosol. pyruvate:NAD+ 2-oxidoreductase (CoA-acetylating) (EC 1.2.4.1, 1.8.1.4, 2.3.1.12, 1.2.1.51), no gene assigned.

superoxide radicals degradation
- 2 O2- → O2 + H2O2 in the cytosol. Superoxide:superoxide oxidoreductase (EC 1.15.1.1), no gene assigned.

glucose and glucose-1-phosphate degradation
- H2O + Glucose-1-phosphate → Phosphate + D-Glucose + H+ in the cytosol. D-Glucose-1-phosphate phosphohydrolase (EC 3.1.3.10), no gene assigned.

Carbon fixation pathways in prokaryotes
- Acetyl-CoA + Oxaloacetate → (3S)-Citryl-CoA in the cytosol. (3S)-Citryl-CoA oxaloacetate-lyase (EC 4.1.3.34), no gene assigned.

D-Alanine metabolism
- L-Alanine ⇌ D-Alanine in the cytosol. L-Alanine racemase (EC 5.1.1.1), no gene assigned.
- ATP + 2 D-Alanine → ADP + Phosphate + H+ + Ala-Ala in the cytosol. D-AlanineD-Alanine ligase (ADP-forming) (EC 6.3.2.4), no gene assigned.

superpathway of chorismate metabolism
- H2O + GTP → Formate + H+ + 7,8-Dihydroneopterin 3'-triphosphate in the cytosol. GTP 7,8-8,9-dihydrolase (EC 3.5.4.16), no gene assigned.

S-methyl-5-thio-alpha-D-ribose 1-phosphate degradation II
- MTTL + O-Acetyl-L-homoserine → Acetate + L-Methionine + H+ in the cytosol. O-Acetyl-L-homoserine acetate-lyase (adding methanethiol) (EC 2.5.1.49, 4.2.99.10), no gene assigned.

pentose phosphate pathway (oxidative branch) I
- NADP + D-glucose-6-phosphate ⇌ NADPH + H+ + 6-phospho-D-glucono-1-5-lactone in the cytosol. D-Glucose-6-phosphate:NADP+ 1-oxoreductase (EC 1.1.1.49), no gene assigned.

sorbitol biosynthesis II
- D-Glucose + D-Fructose → Gluconolactone + Sorbitol in the cytosol. D-Glucose:D-fructose oxidoreductase (EC 1.1.99.28), no gene assigned.

beta-alanine biosynthesis II
- ATP + CoA + H+ + Propionate → PPi + AMP + Propionyl-CoA in the cytosol. Propanoate:CoA ligase (AMP-forming) (EC 6.2.1.17, 6.2.1.1), no gene assigned.

glycerol degradation V
- Phosphoenolpyruvate + Glycerone → Pyruvate + Glycerone-phosphate in the cytosol. Phosphoenolpyruvate:glycerone phosphotransferase (EC 2.7.1.121), no gene assigned.

choline-O-sulfate degradation
- H2O + Choline sulfate → Sulfate + H+ + Choline in the cytosol. Choline sulfate sulfohydrolase (EC 3.1.6.6), no gene assigned.

Carbon fixation in photosynthetic organisms
- D-fructose-6-phosphate + Glyceraldehyde3-phosphate ⇌ D-Xylulose5-phosphate + D-Erythrose4-phosphate in the cytosol. D-Fructose 6-phosphate:D-glyceraldehyde-3-phosphate glycolaldehyde (EC 2.2.1.1), no gene assigned.
- Sedoheptulose 1,7-bisphosphate ⇌ Glycerone-phosphate + D-Erythrose4-phosphate in the cytosol. Sedoheptulose 1,7-bisphosphate D-glyceraldehyde-3-phosphate-lyase (EC 4.1.2.13), no gene assigned.

Fatty acid elongation
- CoA + 3-Oxohexanoyl-CoA → Acetyl-CoA + Butyryl-CoA in the cytosol. Acetyl-CoA:acetyl-CoA C-acetyltransferase (EC 2.3.1.9, 2.3.1.16), no gene assigned.
- NADPH + H+ + 3-Oxoacyl-CoA → NADP + (R)-3-Hydroxyacyl-CoA in the cytosol. (3R)-3-Hydroxyacyl-CoA:NADP+ oxidoreductase (EC 1.1.1.36), no gene assigned.

Synthesis and degradation of ketone bodies
- HMG-CoA ⇌ Acetyl-CoA + Acetoacetate in the cytosol. (S)-3-Hydroxy-3-methylglutaryl-CoA acetoacetate-lyase (EC 4.1.3.4), no gene assigned.

superpathway of (Kdo)2-lipid A biosynthesis
- D-Arabinose5-phosphate ⇌ D-Ribulose5-phosphate in the cytosol. D-Arabinose-5-phosphate ketol-isomerase (EC 5.3.1.13), no gene assigned.

succinoglycan biosynthesis
- UDP-galactose + Undecaprenylphosphate ⇌ UMP + alpha-D-Galactosyl-diphosphoundecaprenol in the cytosol. UDP galactose:undecaprenyl-phosphate galactose phosphotransferase (EC 2.7.8.6), no gene assigned.

4-hydroxyphenylacetate degradation
- 4-Hydroxy-2-ketopimelate ⇌ Pyruvate + 4-Oxobutanoate in the cytosol. 4-hydroxy-2-oxo-heptandioate succinate semialdehyde-lyase (EC 4.1.2.-), no gene assigned.
- H+ + 5-Carboxy-2-oxohept-3-enedioate → CO2 + 2-Oxohept-3-enedioate in the cytosol. 5-Oxopent-3-ene-1,2,5-tricarboxylate carboxy-lyase (EC 4.1.1.68), no gene assigned.

L-idonate degradation
- NADH + H+ + 5-Dehydrogluconate → NAD + GLCN in the cytosol. D-Gluconate:NAD+ 5-oxidoreductase (EC 1.1.1.69), no gene assigned.
- NADPH + H+ + 5-Dehydrogluconate → NADP + GLCN in the cytosol. D-Gluconate:NADP+ 5-oxidoreductase (EC 1.1.1.69), no gene assigned.

sedoheptulose bisphosphate bypass
- ATP + Sedoheptulose7-phosphate → ADP + Sedoheptulose 1,7-bisphosphate in the cytosol. ATP:Sedoheptulose 7-phosphate 1-phosphotransferase (EC 2.7.1.11), no gene assigned.

L-lysine biosynthesis I
- Pyruvate + L-Aspartate4-semialdehyde → 2 H2O + H+ + Dihydrodipicolinate in the cytosol. L-Aspartate-4-semialdehyde hydro-lyase (adding pyruvate and (EC 4.2.1.52), no gene assigned.

C5-Branched dibasic acid metabolism
- ATP + CoA + Itaconate ⇌ ADP + Phosphate + Itaconyl-CoA in the cytosol. Itaconate:CoA ligase (ADP-forming) (EC 6.2.1.5), no gene assigned.

glycocholate metabolism (bacteria)
- NADH + H+ + 3alpha,12alpha-Dihydroxy-7-oxo-5beta-cholanate → NAD + Cholate in the cytosol. 3alpha,7alpha,12alpha-Trihydroxy-5beta-cholanate:NAD+ (EC 1.1.1.159), no gene assigned.

phenylmercury acetate degradation
- NADP + Hg → NADPH + H+ + Hg2+ in the cytosol. Hg:NADP+ oxidoreductase (EC 1.16.1.1), no gene assigned.

Penicillin and cephalosporin biosynthesis
- H2O + Cephalosporin C → Acetate + H+ + Deacetylcephalosporin C in the cytosol. Cephalosporin-C acetylhdrolase (EC 3.1.1.41), no gene assigned.
- H2O + Penam → H+ + Penicilloic acid in the cytosol. Penicillin hydrolase (EC 3.5.2.6), no gene assigned.

methylglyoxal degradation VI
- NADH + H+ + D-Lactaldehyde → NAD + (R)-1,2-Propanediol in the cytosol. (R)-Propane-1,2-diol:NAD+ oxidoreductase (EC 1.1.1.77), no gene assigned.

superpathway of seleno-compound metabolism
- O-Acetyl-L-serine + Selenide ⇌ Acetate + H+ + Selenocysteine in the cytosol. O3-Acetyl-L-serine acetate-lyase (adding hydrogen sulfide) (EC 2.5.1.47), no gene assigned.

Caprolactam degradation
- H2O + 2-Oxepanone → H+ + 6-Hydroxyhexanoate in the cytosol. epsilon-Caprolactone lactonohydrolase (EC 3.1.1.17), no gene assigned.
- FADH2 + 5-Carboxy-2-pentenoyl-CoA → FAD + Adipyl-CoA in the cytosol. dicarboxylate acyl-coa dehydrogenase (c6:0) (EC 1.3.99.-), no gene assigned.

lactose degradation II
- H2O + 3-Ketolactose → beta-D-Glucose + 3-Keto-beta-D-galactose in the cytosol. 3-Ketolactose galactohydrolase (EC 3.2.1.23), no gene assigned.

Polycyclic aromatic hydrocarbon degradation
- NAD + Phthalate-4,5-cis-dihydrodiol → NADH + H+ + 4,5-Dihydroxyphthalate in the cytosol. cis-4,5-dihydroxycyclohexa-1(6),2-diene-1,2-dicarboxylate:NAD+ (EC 1.3.1.64), no gene assigned.

poly(ribitol phosphate) wall teichoic acid biosynthesis I (B. subtilis)
- UDP-N-acetyl-D-mannosamine + Undecaprenyl diphospho N-acetyl-glucosamine ⇌ UDP + N-Acetyl-beta-D-mannosaminyl-1,4-N-acetyl-D- glucosaminyldiphosphoundecaprenol in the cytosol. UDP-N-acetyl-D-mannosamine:N-acetyl-beta-D- (EC 2.4.1.187), no gene assigned.

Aminobenzoate degradation
- 2 H2O + Cyanobenzene ⇌ NH3 + Benzoate in the cytosol. Nitrile aminohydrolase (EC 3.5.5.1), no gene assigned.
- Acetyl-CoA + 3-Hydroxy-5-oxohexanoate ⇌ Acetate + 3-Hydroxy-5-oxohexanoyl-CoA in the cytosol. 3-hydroxy-5-oxohexanoyl-CoA:acetate CoA-transferase (EC 2.8.3.8), no gene assigned.

Butirosin and neomycin biosynthesis
- NADH + FMN + H+ → NAD + FMNH2 in the cytosol. FMNH2:NAD+ oxidoreductase (EC 1.5.1.29), no gene assigned.
- NADPH + FMN + H+ → NADP + FMNH2 in the cytosol. FMNH2:NADP+ oxidoreductase (EC 1.5.1.29), no gene assigned.

Biosynthesis of ansamycins
- ribose-5-phosphate + Aminofructose 6-phosphate → Sedoheptulose7-phosphate + Iminoerythrose 4-phosphate in the cytosol. sedoheptulose-7-phosphate:D-glyceraldehyde-3-phosphate (EC 2.2.1.1), no gene assigned.

Biosynthesis of vancomycin group antibiotics
- H+ + Pyridoxamine phosphate + dTDP 1-ester with (6R)-5,6-dihydro-4-hydroxy-6-methyl-5-oxo-2H-pyran ⇌ Pyridoxal phosphate + dTDP-3-amino-2,3,6-trideoxy-D-threo-hexopyranos-4-ulose in the cytosol. rxn04480, no gene assigned.

Naphthalene degradation
- NADH + H+ + 1-Naphthaldehyde → NAD + 1-Naphthalenemethanol in the cytosol. alcohol:NAD+ oxidoreductase (EC 1.1.1.1), no gene assigned.
- NADH + H+ + 2-Naphthaldehyde → NAD + (2-Naphthyl)methanol in the cytosol. alcohol:NAD+ oxidoreductase (EC 1.1.1.1), no gene assigned.

Metabolism of xenobiotics by cytochrome P450
- NADP + 1,2-Dihydronaphthalene-1,2-diol → NADPH + H+ + 1,2-Naphthalenediol in the cytosol. 1,2-Dihydronaphthalene-1,2-diol dehydrogenase (EC 1.3.1.20), no gene assigned.
- NADH + H+ + Chloral hydrate → H2O + NAD + Trichloroethanol in the cytosol. Trichloroethanol:NAD+ oxidoreductase (EC 1.1.1.1), no gene assigned.

Arachidonic acid metabolism
- 2 GSH + 5(S)-HPETE → H2O + Oxidized glutathione + 5-HETE in the cytosol. Glutathione: 5-HPETE oxidoreductase (EC 1.11.1.9), no gene assigned.
- 2 GSH + 15(S)-HPETE → H2O + Oxidized glutathione + 15(S)-HETE in the cytosol. Glutathione: 15-HPETE oxidoreductase (EC 1.11.1.9), no gene assigned.

colanic acid building blocks biosynthesis
- GDP-4-dehydro-D-rhamnose ⇌ GDP-4-keto-6-L-deoxygalactose in the cytosol. rxn04865 (EC 1.1.1.271), no gene assigned.

formaldehyde oxidation II (glutathione-dependent)
- NADP + S-(Hydroxymethyl)glutathione → NADPH + H+ + S-Formylglutathione in the cytosol. S-(hydroxymethyl)glutathione:NADP+ oxidoreductase (EC 1.1.1.284), no gene assigned.

glycine betaine biosynthesis IV (from glycine)
- S-Adenosyl-L-methionine + Sarcosine → S-Adenosyl-homocysteine + H+ + Dimethylglycine in the cytosol. S-adenosyl-L-methionine:sarcosine N-methyltransferase (EC 2.1.1.156, 2.1.1.157), no gene assigned.

kojibiose degradation
- Phosphate + H+ + 2-alpha-D-Glucosyl-D-glucose ⇌ D-Glucose + beta-D-Glucose 1-phosphate in the cytosol. 2-alpha-D-glucosyl-D-glucose:phosphate beta-D-glucosyltransferase (EC 2.4.1.230), no gene assigned.

tetrahydropteridine recycling
- NAD + Tetrahydropteridine → NADH + H+ + Dihydropteridine in the cytosol. 5,6,7,8-tetrahydropteridine:NADH+ oxidoreductase (EC 1.5.1.34), no gene assigned.
- NADP + Tetrahydropteridine → NADPH + H+ + Dihydropteridine in the cytosol. 5,6,7,8-tetrahydropteridine:NADPH+ oxidoreductase (EC 1.5.1.34), no gene assigned.

long-chain fatty acid activation
- ATP + CoA + H+ + Myristic acid → PPi + AMP + Myristoyl-CoA in the cytosol. fatty-acid--CoA ligase (tetradecanoate) (EC 6.2.1.3), no gene assigned.

hydrogen oxidation II (aerobic, NAD)
- NAD + H2 → NADH + H+ in the cytosol. Hydrogen:NAD+ oxidoreductase (EC 1.12.1.2), no gene assigned.

N-Glycan biosynthesis
- GDP-mannose + Dolichyl phosphate ⇌ GDP + Dolichyl phosphate D-mannose in the cytosol. GDPmannose:dolichyl-phosphate O-beta-D-mannosyltransferase (EC 2.4.1.83), no gene assigned.

S-adenosyl-L-methionine cycle I
- S-Ribosylhomocysteine → Homocysteine + 4-5-dihydroxy-2-3-pentanedione in the cytosol. S-(5-deoxy-D-ribos-5-yl)-L-homocysteine homocysteine-lyase (EC 4.4.1.21), no gene assigned.

Glycosphingolipid biosynthesis - ganglio series
- H2O + GM1 → Galactose + GM2 in the cytosol. D-Galactosyl-N-acetyl-D-galactosaminyl-(N-acetylneuraminyl)-D- (EC 3.2.1.23), no gene assigned.
- H2O + GM2 → N-Acetyl-D-chondrosamine + GM3 in the cytosol. N-Acetyl-D-galactosaminyl-(N-acetylneuraminyl)-D-galactosyl-D- (EC 3.2.1.52), no gene assigned.

hydrogen oxidation III (anaerobic, NADP)
- NADP + H2 → NADPH + H+ in the cytosol. hydrogen:NADP+ oxidoreductase (EC 1.12.1.2), no gene assigned.

UREA CYCLE
- 2 ATP + NH3 + H2CO3 → 2 ADP + Phosphate + H+ + Carbamoylphosphate in the cytosol. rxn07456 (EC 6.3.5.5), no gene assigned.

vancomycin resistance I
- H2O + Ala-Ala ⇌ 2 D-Alanine in the cytosol. D-Ala-D-Ala dipeptidase (EC 3.4.13.22, 3.4.17.14), no gene assigned.

Biosynthesis of unsaturated fatty acids
- NADPH + H+ + 3-Oxostearoyl-CoA → NADP + 3-Hydroxystearoyl-CoA in the cytosol. rxn07573 (EC 1.1.1.-), no gene assigned.

Styrene degradation
- NH3 + PACT → 2 H2O + H+ + Benzyl cyanide in the cytosol. phenylacetonitrile aminohydrolase (EC 3.5.5.1), no gene assigned.

enterobacterial common antigen biosynthesis
- UDP-N-acetylglucosamine + Undecaprenylphosphate ⇌ UMP + Undecaprenyl diphospho N-acetyl-glucosamine in the cytosol. UDP-N-acetylglucosamine:undecaprenylphosphate N-acetylglucosamine -1-phosphate transferase (EC 2.7.8.33), no gene assigned.

superpathway of cytosolic glycolysis (plants), pyruvate dehydrogenase and TCA cycle
- NAD + CoA + 2-Oxoglutarate → NADH + CO2 + Succinyl-CoA in the cytosol. 2-Oxogluterate dehydrogenase (EC 1.2.4.2, 1.8.1.4, 2.3.1.61), no gene assigned.

superpathway of fatty acid biosynthesis II (plant)
- NADH + H+ + (2E)-Hexadecenoyl-[acp] → NAD + Palmitoyl-ACP in the cytosol. enoyl-[acyl-carrier-protein] reductase (NADH) (n-C16:0) (EC 1.3.1.9), no gene assigned.
- H2O + Palmitoyl-ACP → H+ + Palmitate + ACP in the cytosol. fatty-acyl-ACP hydrolase (EC 3.1.2.14), no gene assigned.

palmitate biosynthesis I (animals and fungi)
- NADPH + H+ + (2E)-Hexadecenoyl-[acp] → NADP + Palmitoyl-ACP in the cytosol. enoyl-[acyl-carrier-protein] reductase (NADPH) (n-C16:0) (EC 1.3.1.10), no gene assigned.

superpathway of branched chain amino acid biosynthesis
- NADPH + H+ + 2-Aceto-2-hydroxybutanoate → NADP + 2,3-Dihydroxy-3-methylvalerate in the cytosol. ketol-acid reductoisomerase (2-Acetolactate) (EC 1.1.1.86), no gene assigned.

spermine and spermidine degradation I
- Acetyl-CoA + Spermidine → CoA + H+ + N1-Acetylspermidine in the cytosol. Spermidine acetyltransferase (EC 2.3.1.57), no gene assigned.

superpathway of phospholipid biosynthesis I (bacteria)
- Glycerol-3-phosphate + strcoa → CoA + 1-octadecanoyl-sn-glycerol 3-phosphate in the cytosol. stearoyl-glycerol-3-phosphate O-acyltransferase (EC 2.3.1.15), no gene assigned.

Flavone and flavonol biosynthesis
- H2O + Luteolin 7-O-[beta-D-glucuronosyl-(1->2)-beta-D-glucuronide]-4'-O-beta-D- glucuronide → Glucuronate + Luteolin 7-O-beta-D-diglucuronide in the cytosol. beta-D-glucuronoside glucuronosohydrolase (EC 3.2.1.31), no gene assigned.

1,5-anhydrofructose degradation
- NADPH + H+ + 1,5-Anhydro-D-fructose → NADP + 1,5-Anhydro-D-mannitol in the cytosol. 1,5-anhydro-D-mannitol:NADP+ oxidoreductase (EC 1.1.1.292), no gene assigned.

sulfide oxidation III (persulfide dioxygenase)
- H2O + O2 + S-Sulfanylglutathione → GSH + Sulfite in the cytosol. S-sulfanylglutathione:oxygen oxidoreductase (EC 1.13.11.18), no gene assigned.

ketogluconate metabolism
- NADP + L-Sorbosonate ⇌ NADPH + H+ + 2,5-diketo-D-gluconate in the cytosol. 2-dehydro-L-idonate:NADP+ 5-oxidoreductase (EC 1.1.1.274), no gene assigned.

ATP biosynthesis
- ADP [cytosol] + Phosphate [cytosol] + 4 H+ [extracellularC] → H2O [cytosol] + ATP [cytosol] + 3 H+ [cytosol]. ATP synthase (four protons for one ATP) (periplasm) (EC 3.6.3.14, 7.1.2.2), no gene assigned.

L-leucine degradation I
- ADP + Phosphate + Isovaleryl-CoA → ATP + CoA + Isovaleric acid in the cytosol. 4-Methyl-2-oxopentanoate:NAD+ oxidoreductase (EC 1.2.1.25), no gene assigned.